A KEGG organism pathway
Organism: Phaeobacter sp. G2 (Prokaryotes > Bacteria > Alphaproteobacteria > Phaeobacter)
The steps and any description are KEGG's general ones. This genome's genes are matched to them by orthology.

[Reactions]
3-Cyano-L-alanine => gamma-Glutamyl-beta-cyanoalanine. 3-Cyano-L-alanine + L-Glutamate <=> gamma-Glutamyl-beta-cyanoalanine + H2O (R03970, EC 2.3.2.2). Catalysed by gamma-glutamyltranspeptidase / glutathione hydrolase: N1037_01570, ggt (N1037_16610), N1037_17630.
3-Aminopropiononitrile => gamma-Glutamyl-beta-aminopropiononitrile. 3-Aminopropiononitrile + L-Glutamate <=> gamma-Glutamyl-beta-aminopropiononitrile + H2O (R03971, EC 2.3.2.2). Catalysed by gamma-glutamyltranspeptidase / glutathione hydrolase: N1037_01570, ggt, N1037_17630.
Glycine <=> L-Serine. 5,10-Methylenetetrahydrofolate + Glycine + H2O <=> Tetrahydrofolate + L-Serine (R00945, EC 2.1.2.1). Catalysed by glycine hydroxymethyltransferase: N1037_03710, N1037_14790.

This pathway is Cyanoamino acid metabolism - Phaeobacter sp. G2.
KEGG pathway phae00460
Class: Metabolism > Metabolism of other amino acids
